Organism: Lactuca sativa
Source: LettuceCyc enzyme list, placed on PMN pathways by enzyme name (computationally predicted pathway/genome database)

Steps:
1. S-adenosyl-L-methionine + (8S)-8-amino-7-oxononanoate <=> S-adenosyl-4-methylsulfanyl-2-oxobutanoate + (7R,8S)-diaminononanoate (EC 2.6.1.62)
   enzyme: 7,8-diaminopelargonic acid synthase, encoded by LSAT_1_V5_GN_7_54301
2. (7R,8S)-diaminononanoate + CO2 + ATP => dethiobiotin + phosphate + ADP + 3 H+ (EC 6.3.3.3)
   enzyme: dethiobiotin synthetase, encoded by LSAT_1_V5_GN_7_54301
3. 2 S-adenosyl-L-methionine + a sulfurated [sulfur carrier] + dethiobiotin + 2 reduced [2Fe-2S] ferredoxin => an unsulfurated [sulfur carrier] + biotin + 2 5'-deoxyadenosine + 2 L-methionine + 2 oxidized [2Fe-2S] ferredoxin (EC 2.8.1.6)
   enzyme: biotin synthase, encoded by LSAT_1_V5_GN_2_52041, LSAT_1_V5_GN_4_91180, LSAT_1_V5_GN_2_81541, LSAT_1_V5_GN_7_41421

Genes (5): LSAT_1_V5_GN_7_54301, LSAT_1_V5_GN_2_52041, LSAT_1_V5_GN_4_91180, LSAT_1_V5_GN_2_81541, LSAT_1_V5_GN_7_41421

This is the pathway biotin biosynthesis from 8-amino-7-oxononanoate I

Identifier: PWY0-1507
Synonyms: biotin biosynthesis from 7-keto-8-aminopelargonate
Pathway class: Biotin Biosynthesis
Linked pathways: (8S)-8-amino-7-oxononanoate -> 8-amino-7-oxononanoate biosynthesis I; (8S)-8-amino-7-oxononanoate -> 8-amino-7-oxononanoate biosynthesis I
Evidence in the reference record: experimental

Summary (from the reference record of this pathway):
General information: biotin is a water soluble, heterocyclic cofactor for a small number of enzymes that facilitate the transfer of CO2 during carboxylation, decarboxylation and transcarboxylation reactions involved in fatty acid and carbohydrate metabolism [PMID 11706201, 15012185]. The biotin-requiring enzymes identified so far (including acetyl-CoA carboxylase, CPLX-6021, propionyl-CoA carboxylase, and pyruvate carboxylase) play essential roles in cell metabolism [PMID 8676868]. Biotin may also have functions in metabolism other than its mere catalytic role as an enzyme cofactor. It has been shown that biotin also carries out non-catalytic functions in the expression of methylcrotonyl-CoA carboxylase in Arabidopsis biotin-auxotroph mutants, by modulating and regulating gene expression [PMID 12644697]. Biotin biosynthesis is found in plants, bacteria (see BIOTIN-SYNTHESIS-PWY) and certain fungi. Although animals and most fungi cannot synthesize their own biotin, a daily intake is required for normal growth and development [PMID 11322938]. The biotin biosynthetic pathway has been explored in detail in bacteria (BIOTIN-SYNTHESIS-PWY). The ongoing success in sequencing whole genomes from other organisms has provided evidence that the general steps in bacterial biotin synthesis are conserved in plants [PMID 11322938]. About this pathway: The biotin pathway has been investigated using biotin-auxotroph mutants of bacteria and Arabidopsis thaliana. In Arabidopsis it could be shown that two enzymes correspond to certain mutations bio1 which has been shown to encode the biotin biosynthetic enzyme 7, 8-diaminopelargonic acid aminotransferase [PMID 8676868] and bio2 which encodes for the biotin synthase [PMID 8680961]. Biotin synthase is regarded as a key enzyme of the pathway. Despite of extensive studies the catalytic mechanism of this last step remains enigmatic and all the components involved in the reaction are not known yet. The reaction involves the insertion of a sulfur atom between the C 6 and C 9 of the imidazolidone ring of dethiobiotin and requires S-adenosyl-methionine (AdoMet) and a physiological reduction system to assemble the thiophene ring of biotin [PMID 0009501126]. During the reaction a radical species is generated by the reductive cleavage of AdoMet to introduce sulfur into dethiobiotin [PMID 11322938, 12714594]. The source of the sulfur in plants is not yet established but it has been proposed that biotin synthase itself may act as immediate sulfur donor hence proposing that biotin synthase is a reactant as well as a catalyst [PMID 9920791]. However, the biotin synthase activity could be clearly demonstrated in Arabidopsis utilizing the synthase and accessory proteins from E. coli [PMID 11706201]. It has been shown that mitochondrial components are necessary for the function of the enzyme, acting similar to the flavodoxin reduction system found in E. coli. The mitochondrial components identified were adrenodoxin, adrenodoxin reductase and cystein desulfurase (Nfs1) which proved to be essential for the plant biotin synthase reaction and accommodates the cellular location of the enzyme [PMID 12714594]. While the plant pathway is very similar to the bacterial one, a stable intermediate (9-mercaptodethiobiotin) was identified from cell cultures of lavender which differs from the pathway found in bacterial cells [PMID 8223585]. This compound is involved in the last step in biotin biosynthesis. The reaction, catalyzed by biotin synthase, is very complex and not yet fully understood. Furthermore, biotin synthase is the only enzyme of the pathway which has been investigated in plants on the molecular level [PMID 8680961, 9428635, 11706201, 12714594]. The enzyme catalyzing the first committed step of the biotin biosynthesis, i.e. 8-amino-7-oxononanoate synthase (AtbioF) is localised in the cytosol and not in the mitochondrium as is the last enzyme of the pathway biotin synthase. That strongly indicates that this pathway is compartimentalized which is also in contrast to the bacterial variant [PMID 16299174]. This complex spatial organization of biotin metabolism is comparable to the tetrahydrofolate biosynthesis (tetrahydrofolate biosynthesis II), another vitamin synthesized only by plants and microorganisms.
